Organism: Dioscorea dumetorum
Source: MapMan bin assignment (PLAZA 5.0)

Genes assigned to this bin (5):
DDU215G0018, DDU234G0010, DDU314G0099, DDU842G0014, DDU879G0206

MapMan bin: Protein biosynthesis > aminoacyl-tRNA synthetase activities > tryptophan-tRNA ligase
Identifier: 17.2.20
Parent bin: Protein biosynthesis > aminoacyl-tRNA synthetase activities
